Clusters of the STRING functional association network
Organism: Mesocricetus auratus

Mixed, incl. Phosphate acyltransferases, and glycerol-3-phosphate metabolic process: Cds1, Lpgat1, Gk, Hdhd5, Taz, Agpat4, Gykl1, Mboat2, Rmdn1, Lpcat2b, Gpat2, Crls1, Pgs1, Cdipt, Ephx2, Agpat1, Gpd1, Cds2, Tkfc, Gpam, Rmdn2-2, Mfsd13b, Gde1, Agpat5, Dgkb, Agpat2, Gpd2, L2hgdh, Agpat3, Rmdn3, Gpat4, Gpd1l
glycerol-3-phosphate metabolic process, and 1-acylglycerol-3-phosphate O-acyltransferase activity: Gk, Agpat4, Gykl1, Mboat2, Gpat2, Agpat1, Gpd1, Tkfc, Gpam, Agpat5, Dgkb, Agpat2, Gpd2, L2hgdh, Agpat3, Gpat4, Gpd1l
1-acyl-sn-glycerol-3-phosphate acyltransferase, and glycerol-3-phosphate O-acyltransferase activity: Mboat2, Agpat1, Gpam, Agpat2, Agpat3, Gpat4
ERBB2-EGFR signaling pathway: Egfr, Areg, Ereg, Egf, Tgfa
Glycerol catabolic process, and glycerol-3-phosphate catabolic process: Gk, Gykl1, Gpd1, Tkfc, Gpd2, L2hgdh, Gpd1l
Mixed, incl. Phospholipid metabolism, and Acyl chain remodeling of CL: Cds1, Lpgat1, Hdhd5, Lpcat2b, Crls1, Pgs1, Cdipt, Ephx2, Cds2, Rmdn2-2, Rmdn3
Mixed, incl. Olefinic compound catabolic process, and Phosphatidylinositol acyl-chain remodeling: Lpgat1, Lpcat2b, Crls1, Ephx2, Rmdn2-2
Cytidylyltransferase family, and CDP-alcohol phosphatidyltransferase activity: Cds1, Hdhd5, Pgs1, Cdipt, Cds2
Diacylglycerol metabolic process, and Phosphatidate phosphatase activity: Lipg, Plcd3, Plpp3, Pnpla3, Dgat1, LOC101824484, Lipf, Plpp4, Dgkg, Dgkq, Dgkz, Lipk, Plpp2, Lpin2, Dgat2, Dgki, Plpp5, LOC101843752, Dgkk, Pld4, Mogat2, Dgkd, Pld3, Mogat1, Dgkh, Lpin1, Mboat1, Dgka, Lpin3, Pld2, Dgke, Plcz1, Pld1
Phosphatidate phosphatase activity, and 2-acylglycerol O-acyltransferase activity: Lipg, Plpp3, Pnpla3, Dgat1, LOC101824484, Plpp4, Plpp2, Lpin2, Dgat2, Plpp5, LOC101843752, Mogat2, Mogat1, Lpin1, Lpin3
Triglyceride biosynthesis, and ceramide-1-phosphate phosphatase activity: Plpp3, Pnpla3, Dgat1, Plpp2, Lpin2, Dgat2, Mogat2, Mogat1, Lpin1, Lpin3
LIPIN family, and ceramide-1-phosphate phosphatase activity: Plpp3, Plpp2, Lpin2, Lpin1, Lpin3
Diacylglycerol kinase, and Phospholipase D/Transphosphatidylase: Plcd3, Dgkg, Dgkq, Dgkz, Dgki, Dgkk, Pld4, Dgkd, Pld3, Dgkh, Mboat1, Dgka, Pld2, Dgke, Plcz1, Pld1
Diacylglycerol kinase, and Phospholipase D/Transphosphatidylase: Dgkq, Dgkk, Pld4, Dgkd, Pld3, Dgkh, Mboat1, Pld2, Dgke, Pld1
Phospholipase D. Active site motifs., and Diacylglycerol kinase accessory domain (presumed): Dgkq, Pld4, Dgkh, Mboat1, Pld1
Mixed, incl. Regulation of voltage-gated sodium channel activity, and Myosin VI binding: LOC101830945, Pramef12, Fgf14, ENSMAUP00000005180, Fgf12, Aatk, Spem2, Spata20, Lmtk2, Lmtk3, Lrrc14, LOC101844912
Diacylglycerol kinase accessory domain (presumed), and Phosphoinositide-specific phospholipase C, efhand-like: Plcd3, Dgkg, Dgkz, Dgki, Dgka, Plcz1
Phosphatidylethanolamine biosynthetic process, and Choline-phosphate cytidylyltransferase Pcy1-like: Etnk2, Etnk1, Pcyt1b, Chkb, Selenoi, Pcyt1a, Pcyt2, Phospho1, Chpt1, Chka
Ethanolamine kinase activity: Etnk2, Etnk1, Chkb, Phospho1, Chka
Phosphonate and phosphinate metabolism: Pcyt1b, Selenoi, Pcyt1a, Pcyt2, Chpt1
Mixed, incl. Regulation of voltage-gated sodium channel activity, and Leucine Rich repeat: Pramef12, Fgf14, Fgf12, Aatk, Lmtk3, Lrrc14
Phosphatidylinositol transfer protein, and Dullard phosphatase domain, eukaryotic: Mbp, ENSMAUP00000003013, Ctdsp1, Ctdnep1, Pitpnm3, Cnep1r1, Pitpnm2, Pitpnc1, Ctdspl, Ctdsp2, Pitpnm1, Pitpnb, Arhgef39, Pitpna, ENSMAUP00000024239
Phosphatidylinositol transfer protein, and Nem1-Spo7 phosphatase complex: ENSMAUP00000003013, Ctdnep1, Pitpnm3, Cnep1r1, Pitpnc1, Ctdsp2, Pitpnb, Pitpna
CTD small RNA polymerase II polypeptide A phosphatase-like, and Positive regulation of metalloendopeptidase activity: Mbp, Ctdsp1, Ctdspl, Pitpnm1, ENSMAUP00000024239
Ether lipid metabolism, and Glycerophospholipid catabolism: Pla2g10, Lypla1, Pafah1b1, Pla2g2d, Lpcat3, Tmem86b, Pnpla6, Pla2g2c, Cd226, Pla2g1b, Enpp6, Pla2g2e, 2610318N02Rik, Pla2g15, ENSMAUP00000006969, Xpr1, Esyt2, Esyt3, Pafah1b3, Pla2g12b, Pafah2, Esyt1, Gdpd3, Pla2g4d, Pla2g5, Pla2g4a, ENSMAUP00000011476, Slc23a3, Tchp, ENSMAUP00000012850, Bche, Plaat3, Gm5737, Lypla1-2, Gdpd4, Gdpd1, Tm7sf3, Enpp2, Pnpla6-2, Sowahc, Lypla2, Abhd3, Gpcpd1, Cnppd1, Lpcat2, Pnpla7, Ptgs2, ENSMAUP00000021895, Plb1, Pla2g7, Gdpd2, Pla2g12a, Lpcat1, Pla2g2f, Pafah1b2, Lpcat4, Pla2g6, Proca1, Pla2g3, Rttn
Ether lipid metabolism, and Glycerophospholipid catabolism: Pla2g10, Lypla1, Pafah1b1, Pla2g2d, Lpcat3, Tmem86b, Pnpla6, Pla2g2c, Pla2g1b, Enpp6, Pla2g2e, 2610318N02Rik, Pla2g15, ENSMAUP00000006969, Xpr1, Pafah1b3, Pla2g12b, Pafah2, Gdpd3, Pla2g4d, Pla2g5, Pla2g4a, ENSMAUP00000011476, Slc23a3, Tchp, ENSMAUP00000012850, Bche, Plaat3, Lypla1-2, Gdpd4, Gdpd1, Tm7sf3, Enpp2, Pnpla6-2, Lypla2, Abhd3, Gpcpd1, Cnppd1, Lpcat2, Pnpla7, Ptgs2, ENSMAUP00000021895, Plb1, Pla2g7, Gdpd2, Pla2g12a, Lpcat1, Pla2g2f, Pafah1b2, Lpcat4, Pla2g6, Proca1, Pla2g3
Acyl chain remodelling of PC, and Lysophospholipase activity: Pla2g10, Lypla1, Pafah1b1, Pla2g2d, Lpcat3, Tmem86b, Pla2g2c, Pla2g1b, Enpp6, Pla2g2e, 2610318N02Rik, Pla2g15, ENSMAUP00000006969, Pafah1b3, Pla2g12b, Pafah2, Gdpd3, Pla2g4d, Pla2g5, Pla2g4a, Tchp, ENSMAUP00000012850, Plaat3, Lypla1-2, Gdpd1, Tm7sf3, Enpp2, Abhd3, Lpcat2, Ptgs2, Plb1, Pla2g7, Pla2g12a, Lpcat1, Pla2g2f, Pafah1b2, Lpcat4, Pla2g6, Proca1, Pla2g3
Phospholipase A2 activity, and 1-alkyl-2-acetylglycerophosphocholine esterase complex: Pla2g10, Pafah1b1, Pla2g2d, Pla2g2c, Pla2g1b, Pla2g2e, 2610318N02Rik, Pla2g15, ENSMAUP00000006969, Pafah1b3, Pla2g12b, Pafah2, Gdpd3, Pla2g4d, Pla2g5, Pla2g4a, ENSMAUP00000012850, Plaat3, Gdpd1, Enpp2, Lpcat2, Ptgs2, Plb1, Pla2g7, Pla2g12a, Pla2g2f, Pafah1b2, Pla2g6, Proca1, Pla2g3
Phospholipase A2 domain superfamily, and Phosphatidylcholine catabolic process: Pla2g10, Pla2g2d, Pla2g2c, Pla2g1b, Pla2g2e, Pla2g15, ENSMAUP00000006969, Pla2g12b, Gdpd3, Pla2g5, Pla2g4a, ENSMAUP00000012850, Plaat3, Gdpd1, Enpp2, Ptgs2, Plb1, Pla2g12a, Pla2g2f, Pla2g6, Proca1, Pla2g3
Phospholipase A2 domain superfamily, and Phosphatidylethanolamine catabolic process: Pla2g10, Pla2g2d, Pla2g2c, Pla2g1b, Pla2g2e, Pla2g15, Pla2g12b, Pla2g5, Pla2g4a, Plaat3, Ptgs2, Plb1, Pla2g12a, Pla2g2f, Pla2g6, Pla2g3
Phosphatidylethanolamine catabolic process, and Phospholipase A2 domain superfamily: Pla2g10, Pla2g15, Pla2g12b, Plaat3, Pla2g6, Pla2g3
Phospholipase A2, aspartic acid active site, and phospho-PLA2 pathway: Pla2g2d, Pla2g1b, Pla2g5, Pla2g4a, Ptgs2
1-alkyl-2-acetylglycerophosphocholine esterase complex, and Platelet-activating factor acetylhydrolase-like, eukaryote: Pafah1b1, Pafah1b3, Pafah2, Pla2g4d, Lpcat2, Pla2g7, Pafah1b2
1-alkylglycerophosphocholine O-acetyltransferase activity, and Phospholipase/Carboxylesterase: Lypla1, Lpcat3, Lypla1-2, Lpcat1, Lpcat4
Glycerophospholipid catabolism, and Glycerophosphocholine phosphodiesterase activity: Pnpla6, Xpr1, ENSMAUP00000011476, Slc23a3, Bche, Gdpd4, Pnpla6-2, Lypla2, Gpcpd1, Pnpla7, ENSMAUP00000021895
Glycerophospholipid catabolism: Pnpla6, ENSMAUP00000011476, Pnpla6-2, Lypla2, Pnpla7
Synaptotagmin, SMP domain, and 3-beta hydroxysteroid dehydrogenase/isomerase: Esyt2, Esyt3, Esyt1, Gm5737, Sowahc
Mixed, incl. Long-chain fatty acid-CoA ligase activity, and O-palmitoyltransferase activity: Abhd5, Rabepk, LOC106023126, Lipe, Ppt1, Mgll, ENSMAUP00000005871, Plin1, Acsl6, Plin2, Acsl1, Cenpb, Acsl4, Ppt2, Far1, LOC101825203, Acsl5, Cpt1b, Acsl3, Cidea, Plin3, Acsbg3, Cidec, Cpt1c, Acsbg2, Pnpla5, Far2, Cideb, Cpt1a, Cmbl, Pnpla2, Rhobtb3, Acsbg1, Plin5
Mixed, incl. Long-chain fatty acid-CoA ligase activity, and O-palmitoyltransferase activity: Abhd5, Rabepk, LOC106023126, Lipe, Ppt1, Mgll, ENSMAUP00000005871, Plin1, Acsl6, Plin2, Acsl1, Acsl4, Ppt2, LOC101825203, Acsl5, Cpt1b, Acsl3, Plin3, Acsbg3, Cpt1c, Acsbg2, Pnpla5, Cpt1a, Cmbl, Pnpla2, Rhobtb3, Acsbg1, Plin5
Long-chain fatty acid-CoA ligase activity, and O-palmitoyltransferase activity: Ppt1, Mgll, ENSMAUP00000005871, Acsl6, Acsl1, Acsl4, Ppt2, Acsl5, Cpt1b, Acsl3, Acsbg3, Cpt1c, Acsbg2, Cpt1a, Cmbl, Acsbg1
